Protoporphyrin-IX biosynthesis in Macrococcus brunensis

Class: Porphyrin-containing compound metabolism. Proteins placed by automatic annotation (unreviewed entries).

Sub-pathway: 5-aminolevulinate from L-glutamyl-tRNA(Glu)
Step 1 of 2: glutamyl-tRNA reductase (EC 1.2.1.70). Genes: hemA (ERX27_07380, A0A4R6BCV6)
  (S)-4-amino-5-oxopentanoate + tRNA(Glu) + NADP(+) = L-glutamyl-tRNA(Glu) + NADPH + H(+) [RHEA:12344]
Step 2 of 2: glutamate-1-semialdehyde 2,1-aminomutase (EC 5.4.3.8). Genes: hemL (ERX27_07355, A0A4R6BCT8), hemL (ERX27_04200, A0A4R6BF13)
  (S)-4-amino-5-oxopentanoate = 5-aminolevulinate [RHEA:14265]

Sub-pathway: coproporphyrinogen-III from 5-aminolevulinate
Step 1 of 4: porphobilinogen synthase (EC 4.2.1.24). Genes: hemB (ERX27_07360, A0A4R6BCW2)
  2 5-aminolevulinate = porphobilinogen + 2 H2O + H(+) [RHEA:24064]
Step 3 of 4: uroporphyrinogen-III synthase (EC 4.2.1.75). Genes: ERX27_07365 (A0A4V3BDK4)
  hydroxymethylbilane = uroporphyrinogen III + H2O [RHEA:18965]
Step 4 of 4: uroporphyrinogen decarboxylase (EC 4.1.1.37). Genes: hemE (ERX27_09945, A0A4R6BB37)
  uroporphyrinogen III + 4 H(+) = coproporphyrinogen III + 4 CO2 [RHEA:19865]
